Carns1
Organism: Mus musculus (translated from human by orthology)
Evidence: text mining, prediction, high-throughput screens or automatic expansion of pathway diagrams; not curated as such by hand
Identifier: E9PX09

Text-mined or predicted regulation:
- Transcription factors without a cited paper, each regulates transcription of Carns1: Egr1, Ets1, Tfap2c [PAZAR, DoRothEA confidence D]